MapMan bin: Cell wall organisation > hemicellulose > arabinogalactan > biosynthesis > beta-1,3-arabinofuranosyltransferase (RAY)
Species: Populus trichocarpa
Database: MapMan bin assignment (PLAZA 5.0)
Identifier: 21.2.5.1.4
Parent bin: Cell wall organisation > hemicellulose > arabinogalactan > biosynthesis

Genes assigned to this bin (2):
- LOC7460755 (uncharacterized LOC7460755)
- LOC7469046 (beta-arabinofuranosyltransferase RAY1)
